Fatty acid biosynthesis in Sphaerisporangium rubeum

Class: Lipid metabolism. Proteins placed by automatic annotation (unreviewed entries).

Member: beta-ketoacyl-[acyl-carrier-protein] synthase III (EC 2.3.1.180). Genes: fabH (BJ992_001988, A0A7X0IF70)
  malonyl-[ACP] + acetyl-CoA + H(+) = 3-oxobutanoyl-[ACP] + CO2 + CoA [RHEA:12080]
Member: beta-ketoacyl-[acyl-carrier-protein] synthase I (EC 2.3.1.41); beta-ketoacyl-[acyl-carrier-protein] synthase II (EC 2.3.1.179). Genes: BJ992_001986 (A0A7X0ICJ3)
  a fatty acyl-[ACP] + malonyl-[ACP] + H(+) = a 3-oxoacyl-[ACP] + holo-[ACP] + CO2 [RHEA:22836]
  (9Z)-hexadecenoyl-[ACP] + malonyl-[ACP] + H(+) = 3-oxo-(11Z)-octadecenoyl-[ACP] + holo-[ACP] + CO2 [RHEA:55040]
Other members. Genes: acpP (BJ992_001987, A0A7X0IC83), BJ992_003394 (A0A7X0IFG5)
